urate conversion to allantoin I in Chordaria linearis
Subsystem of 16bestgem Chordaria linearis, a genome-scale metabolic model of Chordaria linearis. It holds 3 reactions and 4 genes.

reaction | equation | compartment | EC | gene rule | PMID
Urate:oxygen oxidoreductase | urate + dioxygen + H2O => (S)-5-hydroxyisourate + hydrogen peroxide | cytosol | - | (C_linearis_contig16_3547_1) or (C_linearis_contig18_4216_1) | -
5-Hydroxyisourate amidohydrolase | (S)-5-hydroxyisourate + H2O => (S)-2-oxo-4-hydroxy-4-carboxy-5-ureidoimidazoline + H+ | cytosol | - | (C_linearis_contig4_9754_1) or (C_linearis_contig104_868_1) | -
rxn04456 | H+ + (S)-2-oxo-4-hydroxy-4-carboxy-5-ureidoimidazoline => (S)-(+)-allantoin + CO2 | cytosol | - | (C_linearis_contig104_868_1) or (C_linearis_contig4_9754_1) | -

Genes: C_linearis_contig4_9754_1, C_linearis_contig104_868_1, C_linearis_contig16_3547_1, C_linearis_contig18_4216_1